Organism: Pontibacter lucknowensis. Proteins placed by automatic annotation (unreviewed entries).

Sub-pathway: L-isoleucine from 2-oxobutanoate
Step 4 of 4: branched-chain-amino-acid transaminase (EC 2.6.1.42). Genes: SAMN05421545_0224 (A0A1N6TC69)
  L-isoleucine + 2-oxoglutarate = (S)-3-methyl-2-oxopentanoate + L-glutamate [RHEA:24801]
  L-leucine + 2-oxoglutarate = 4-methyl-2-oxopentanoate + L-glutamate [RHEA:18321]
  L-valine + 2-oxoglutarate = 3-methyl-2-oxobutanoate + L-glutamate [RHEA:24813]

Pathway: L-isoleucine biosynthesis (amino-acid biosynthesis) in Pontibacter lucknowensis.
